Coenzyme metabolism > prenylquinone biosynthesis > ubiquinone biosynthesis > C-methyltransferase (COQ5)
Spirodela polyrhiza, MapMan bin assignment (MapMan store resource 545)

Identifier: 7.8.3.3
Parent bin: Coenzyme metabolism > prenylquinone biosynthesis > ubiquinone biosynthesis

Genes assigned to this bin (2):
- spipo6g0007300
- spipo6g0006500
